MapMan bin: Protein homeostasis > proteolysis > serine-type peptidase activities > chloroplast Clp-type protease complex > proteolytic core component ClpP1/3-6
Species: Panicum hallii
Database: MapMan bin assignment (PLAZA 5.0)
Identifier: 19.4.2.9.1
Parent bin: Protein homeostasis > proteolysis > serine-type peptidase activities > chloroplast Clp-type protease complex

Genes assigned to this bin (4):
- Pahal.5G310700
- Pahal.9G366000
- Pahal.9G433400
- Pahal.9G490800
